# Glycosaminoglycan degradation - Solea senegalensis (Senegalese sole)
KEGG pathway ssen00531
Organism: Solea senegalensis (Senegalese sole) (Eukaryotes > Animals > Fishes > other Teleostei)
The steps and any description are KEGG's general ones. This genome's genes are matched to them by orthology.
Class: Metabolism > Glycan biosynthesis and metabolism

Heparan sulfate degradation (module M00078, complete in this genome):
(1) Heparan sulfate <=> (GlcA)2 (GlcN)1 (GlcNAc)1 (LIdoA)1 (S)4. Heparan sulfate + H2O <=> Heparan sulfate + G13034 (R07811, EC 3.2.1.166, 3.2.1.-). Catalysed by heparanase: hpse (122787041); heparanase 2: hpse2 (122781662).
(2) (GlcA)2 (GlcN)1 (GlcNAc)1 (LIdoA)1 (S)4 => (GlcA)2 (GlcN)1 (GlcNAc)1 (LIdoA)1 (S)3. G13034 + H2O <=> G13035 + Sulfate (R07812, EC 3.1.6.13). Catalysed by iduronate 2-sulfatase: 122761367, ids (122778945).
(3) (GlcA)2 (GlcN)1 (GlcNAc)1 (LIdoA)1 (S)3 => (GlcA)2 (GlcN)1 (GlcNAc)1 (S)3. G13035 + H2O <=> G13036 + L-Iduronic acid (R07813, EC 3.2.1.76). Catalysed by L-iduronidase: idua (122769732).
(4) (GlcA)2 (GlcN)1 (GlcNAc)1 (S)3 => (GlcA)2 (GlcN)1 (GlcNAc)1 (S)2. G13036 + H2O <=> G13037 + Sulfate (R07814, EC 3.10.1.1). Catalysed by N-sulfoglucosamine sulfohydrolase: sgsh (122771152).
(5) (GlcA)2 (GlcN)1 (GlcNAc)1 (S)2 => (GlcA)2 (GlcNAc)2 (S)2. Acetyl-CoA + G13037 <=> CoA + G13038 (R07815, EC 2.3.1.78). Catalysed by heparan-alpha-glucosaminide N-acetyltransferase: hgsnat (122770866), si:dkey-192p21.6 (122781398).
(6) (GlcA)2 (GlcNAc)2 (S)2 => (GlcA)2 (GlcNAc)1 (S)2. G13038 + H2O <=> G13039 + N-Acetyl-D-glucosamine (R07816, EC 3.2.1.50). Catalysed by alpha-N-acetylglucosaminidase: naglu (122758844).
(7) (GlcA)2 (GlcNAc)1 (S)2 => (GlcA)2 (GlcNAc)1 (S)1. Reaction R07817. No gene is listed for this step.
(8) (GlcA)2 (GlcNAc)1 (S)1 => (GlcA)1 (GlcNAc)1 (S)1. G13040 + H2O <=> G09660 + D-Glucuronate (R07818, EC 3.2.1.31). Catalysed by beta-glucuronidase: gusb (122779777).
(9) (GlcA)1 (GlcNAc)1 (S)1 => (GlcA)1 (GlcNAc)1. G09660 + H2O <=> G02632 + Sulfate (R07819, EC 3.1.6.14). Catalysed by N-acetylglucosamine-6-sulfatase: gnsb (122758010).

Keratan sulfate degradation (module M00079, complete in this genome):
(1) Keratan sulfate => (Gal)2 (GlcNAc)2 (S)3. Reaction R07805. No gene is listed for this step.
(2) (Gal)2 (GlcNAc)2 (S)3 => (Gal)2 (GlcNAc)2 (S)2. G01945 + H2O <=> G01977 + Sulfate (R07806, EC 3.1.6.4). Catalysed by N-acetylgalactosamine-6-sulfatase: galns (122772677).
(3) (Gal)2 (GlcNAc)2 (S)2 => (Gal)1 (GlcNAc)2 (S)2. G01977 + H2O <=> G13073 + D-Galactose (R07807, EC 3.2.1.23). Catalysed by beta-galactosidase: 122770930, 122771247.
(4) (Gal)1 (GlcNAc)2 (S)2 => (Gal)1 (GlcNAc)2 (S)1. G13073 + H2O <=> G13074 + Sulfate (R07808, EC 3.1.6.14). Catalysed by N-acetylglucosamine-6-sulfatase: gnsb.
(5) (Gal)1 (GlcNAc)2 (S)1 => (Gal)1 (GlcNAc)1 (S)1. G13074 + H2O <=> G01391 + N-Acetyl-D-glucosamine (R07809, EC 3.2.1.52). Catalysed by hexosaminidase: hexb (122758187).
  Alternative to steps 4-5: (Gal)1 (GlcNAc)2 (S)2 => (Gal)1 (GlcNAc)1 (S)1. G13073 + H2O <=> G01391 + N-Acetyl-D-glucosamine 6-sulfate (R07810, EC 3.2.1.52). Catalysed by hexosaminidase: hexb.

Dermatan sulfate degradation (module M00076, complete in this genome):
(1) Dermatan sulfate => (GalNAc)2 (GlcA)1 (LIdoA)1 (S)3. Reaction R07820. No gene is listed for this step.
(2) (GalNAc)2 (GlcA)1 (LIdoA)1 (S)3 => (GalNAc)2 (GlcA)1 (LIdoA)1 (S)2. G13041 + H2O <=> G13042 + Sulfate (R07821, EC 3.1.6.13). Catalysed by iduronate 2-sulfatase: 122761367, ids.
(3) (GalNAc)2 (GlcA)1 (LIdoA)1 (S)2 => (GalNAc)2 (GlcA)1 (S)2. G13042 + H2O <=> G12336 + L-Iduronic acid (R07822, EC 3.2.1.76). Catalysed by L-iduronidase: idua.
(4) (GalNAc)2 (GlcA)1 (S)2 => (GalNAc)2 (GlcA)1 (S)1. G12336 + H2O <=> G13043 + Sulfate (R07823, EC 3.1.6.12). Catalysed by arylsulfatase B: 122758285.
(5) (GalNAc)2 (GlcA)1 (S)1 => DWA-2. G13043 + H2O <=> DWA-2 + N-Acetylgalactosamine (R07824, EC 3.2.1.35). Catalysed by hyaluronoglucosaminidase: 122757973, 122767243, hyal2b (122768687), hyal1 (122768762), hyal2a (122768854), hyal4 (122776000), 122776001, 122776002, hyal6 (122776522), hyal3 (122776631), si:dkey-72l14.3 (122777404).

Further reactions:
  (GalNAc)2 (GlcA)1 (S)2 => DWA-2. G12336 + H2O <=> DWA-2 + N-Acetylgalactosamine 4-sulfate (R07825, EC 3.2.1.35). Catalysed by hyaluronoglucosaminidase: 122757973, 122767243, hyal2b, hyal1, hyal2a, hyal4, 122776001, 122776002, hyal6, hyal3, si:dkey-72l14.3.
  Hyaluronic acid => (GlcA)2 (GlcNAc)2. Hyaluronic acid + H2O <=> Hyaluronic acid + G00526 (R10905, EC 3.2.1.35). Catalysed by hyaluronoglucosaminidase: 122757973, 122767243, hyal2b, hyal1, hyal2a, hyal4, 122776001, 122776002, hyal6, hyal3, si:dkey-72l14.3.
  (GlcA)2 (GlcNAc)2 => (GlcA)1 (GlcNAc)2. G00526 + H2O <=> G00711 + D-Glucuronate (R10830, EC 3.2.1.31). Catalysed by beta-glucuronidase: gusb.

Modules complete in this genome:
  Dermatan sulfate degradation (M00076)
  Chondroitin sulfate degradation (M00077)
  Heparan sulfate degradation (M00078)
  Keratan sulfate degradation (M00079)
